# Photosynthesis > photophosphorylation > photosystem II > photosynthetic acclimation > acclimation factor activities > acclimation factor (APE)

Organism: Coffea canephora
Source: MapMan bin assignment (PLAZA 5.0)

Genes assigned to this bin (1):
- Cc07_g09000

Identifier: 1.1.1.5.5.2
Parent bin: Photosynthesis > photophosphorylation > photosystem II > photosynthetic acclimation > acclimation factor activities
